# Multi-process regulation > calcium-dependent signalling > SnRK2-interacting calcium sensor activities > SCS-clade calcium sensor

Organism: Spirodela polyrhiza
Source: MapMan bin assignment (MapMan store resource 545)

Genes assigned to this bin (1):
- spipo11g0043800

Identifier: 27.8.3.1
Parent bin: Multi-process regulation > calcium-dependent signalling > SnRK2-interacting calcium sensor activities
